Porphyrin metabolism - Vibrio tapetis subsp. tapetis
KEGG pathway vta00860
Organism: Vibrio tapetis subsp. tapetis (Prokaryotes > Bacteria > other Gammaproteobacteria > Vibrio)
Projected from a reference pathway through KEGG orthologs, so not all of it need apply to this organism.
Class: Metabolism > Metabolism of cofactors and vitamins

Porphyrins are a group of chemical compounds with the backbone ring structure consisting of four linked pyrrole units. Metal complexes of porphyrins, as well as those of corrinoids with the one-carbon shorter ring structure, play important biological roles. They include iron-containing heme, magnesium-containing chlorophyll, nickel-containing coenzyme F430 and cobalt-containing cobamide (such as vitamin B12 coenzyme) as shown in this map.

Heme biosynthesis, plants and bacteria, glutamate => heme (module M00121, complete in this genome)
Step 1: L-Glutamate => L-Glutamyl-tRNA(Glu). tRNA(Glu) + L-Glutamate + ATP <=> L-Glutamyl-tRNA(Glu) + Diphosphate + AMP (R05578, EC 6.1.1.17). Catalysed by glutamyl-tRNA synthetase: gltX (A1394).
Step 2: L-Glutamyl-tRNA(Glu) => (S)-4-Amino-5-oxopentanoate. L-Glutamyl-tRNA(Glu) + NADPH + H+ <=> (S)-4-Amino-5-oxopentanoate + tRNA(Glu) + NADP+ (R04109, EC 1.2.1.70). Catalysed by glutamyl-tRNA reductase: hemA (A1412).
Step 3: (S)-4-Amino-5-oxopentanoate => 5-Aminolevulinate. 5-Aminolevulinate <=> (S)-4-Amino-5-oxopentanoate (R02272, EC 5.4.3.8). Catalysed by glutamate-1-semialdehyde 2,1-aminomutase: hemL (A1607).
Step 4: 5-Aminolevulinate => Porphobilinogen. 2 5-Aminolevulinate <=> Porphobilinogen + 2 H2O (R00036, EC 4.2.1.24). Catalysed by porphobilinogen synthase: hemB (A3143).
Step 5: Porphobilinogen => Hydroxymethylbilane. 4 Porphobilinogen + H2O <=> Hydroxymethylbilane + 4 Ammonia (R00084, EC 2.5.1.61). Catalysed by hydroxymethylbilane synthase: hemC (A3375).
Step 6: Hydroxymethylbilane => Uroporphyrinogen III. Hydroxymethylbilane <=> Uroporphyrinogen III + H2O (R03165, EC 4.2.1.75). Catalysed by uroporphyrinogen-III synthase: hemD (A3374).
Step 7: Uroporphyrinogen III => Coproporphyrinogen III. Uroporphyrinogen III <=> Coproporphyrinogen III + 4 CO2 (R03197, EC 4.1.1.37). Catalysed by uroporphyrinogen decarboxylase: hemE (A2916).
Step 8: Coproporphyrinogen III => Protoporphyrinogen IX. Coproporphyrinogen III + Oxygen <=> Protoporphyrinogen IX + 2 CO2 + 2 H2O (R03220, EC 1.3.3.3). Catalysed by coproporphyrinogen III oxidase: hemF (A3324). Alternatively: Coproporphyrinogen III + 2 S-Adenosyl-L-methionine <=> Protoporphyrinogen IX + 2 CO2 + 2 L-Methionine + 2 5'-Deoxyadenosine (R06895, EC 1.3.98.3). Catalysed by oxygen-independent coproporphyrinogen III oxidase: hemN (A3136).
Step 9: Protoporphyrinogen IX => Protoporphyrin. Protoporphyrinogen IX + 3 Quinone <=> Protoporphyrin + 3 Hydroquinone (R09489, EC 1.3.5.3). Catalysed by menaquinone-dependent protoporphyrinogen oxidase: hemG (A3242).
Step 10: Protoporphyrin => Heme. Protoporphyrin + Fe2+ <=> Heme + 2 H+ (R00310, EC 4.98.1.1). Catalysed by protoporphyrin/coproporphyrin ferrochelatase: hemH (A1295).

Cobalamin biosynthesis, cobyrinate a,c-diamide => cobalamin (module M00122, complete in this genome)
Step 1: Cob(II)yrinate a,c diamide => Adenosyl cobyrinate a,c diamide. 2 ATP + 2 Cob(II)yrinate a,c diamide + [Reduced NADPH---hemoprotein reductase] <=> 2 Triphosphate + 2 Adenosyl cobyrinate a,c diamide + [Oxidized NADPH---hemoprotein reductase] (R12184, EC 2.5.1.17). Catalysed by cob(I)alamin adenosyltransferase: btuR (A1140).
Step 2: Adenosyl cobyrinate a,c diamide => Adenosyl cobyrinate hexaamide. Adenosyl cobyrinate a,c diamide + 4 L-Glutamine + 4 ATP + 4 H2O <=> Adenosyl cobyrinate hexaamide + 4 L-Glutamate + 4 Orthophosphate + 4 ADP (R05225, EC 6.3.5.10). Catalysed by adenosylcobyric acid synthase: cobQ (B1729).
Step 3: Adenosyl cobyrinate hexaamide => Adenosyl cobinamide. ATP + Adenosyl cobyrinate hexaamide + (R)-1-Aminopropan-2-ol <=> ADP + Orthophosphate + Adenosyl cobinamide (R07302, EC 6.3.1.10). Catalysed by cobalamin biosynthesis protein CobC: cobC (B1457); adenosylcobinamide-phosphate synthase: cobD (B1456), A2636.
Step 4: Adenosyl cobinamide => Adenosyl cobinamide phosphate. Adenosyl cobinamide + ATP <=> Adenosyl cobinamide phosphate + ADP (R05221, EC 2.7.1.156). Catalysed by adenosylcobinamide kinase / adenosylcobinamide-phosphate guanylyltransferase: cobP (A0503). Alternatively: Adenosyl cobinamide + GTP <=> Adenosyl cobinamide phosphate + GDP (R06558, EC 2.7.1.156). Catalysed by adenosylcobinamide kinase / adenosylcobinamide-phosphate guanylyltransferase: cobP.
Alternative to steps 3-4: Adenosyl cobyrinate hexaamide => Adenosyl cobinamide phosphate. Adenosyl cobyrinate hexaamide + D-1-Aminopropan-2-ol O-phosphate + ATP <=> Adenosyl cobinamide phosphate + ADP + Orthophosphate (R06529, EC 6.3.1.10). Catalysed by cobalamin biosynthesis protein CobC: cobC; adenosylcobinamide-phosphate synthase: cobD, A2636.
Step 5: Adenosyl cobinamide phosphate => Adenosine-GDP-cobinamide. Adenosyl cobinamide phosphate + GTP <=> Adenosine-GDP-cobinamide + Diphosphate (R05222, EC 2.7.7.62). Catalysed by adenosylcobinamide kinase / adenosylcobinamide-phosphate guanylyltransferase: cobP.
Step 6: New starting compound: Dimethylbenzimidazole => N1-(5-Phospho-alpha-D-ribosyl)-5,6-dimethylbenzimidazole. Nicotinate D-ribonucleotide + Dimethylbenzimidazole <=> Nicotinate + N1-(5-Phospho-alpha-D-ribosyl)-5,6-dimethylbenzimidazole + H+ (R04148, EC 2.4.2.21). Catalysed by nicotinate-nucleotide--dimethylbenzimidazole phosphoribosyltransferase: cobT (A0502).
Step 7: N1-(5-Phospho-alpha-D-ribosyl)-5,6-dimethylbenzimidazole => alpha-Ribazole. N1-(5-Phospho-alpha-D-ribosyl)-5,6-dimethylbenzimidazole + H2O <=> alpha-Ribazole + Orthophosphate (R04594, EC 3.1.3.73). Catalysed by alpha-ribazole phosphatase: B1802.
Step 8: Adenosine-GDP-cobinamide + alpha-Ribazole => Cobamide coenzyme. Cobamide coenzyme + GMP <=> Adenosine-GDP-cobinamide + alpha-Ribazole (R05223, EC 2.7.8.26). Catalysed by adenosylcobinamide-GDP ribazoletransferase: cobS (B1800).

Cobalamin biosynthesis, anaerobic, uroporphyrinogen III => sirohydrochlorin => cobyrinate a,c-diamide (module M00924, partly present)
Step 1: Uroporphyrinogen III => Precorrin 2. 2 S-Adenosyl-L-methionine + Uroporphyrinogen III <=> 2 S-Adenosyl-L-homocysteine + Precorrin 2 (R03194, EC 2.1.1.107). Catalysed by uroporphyrin-III C-methyltransferase: B0197, A2773, B1393; uroporphyrin-III C-methyltransferase: A3373.
Step 2: Precorrin 2 => Sirohydrochlorin. Precorrin 2 + NAD+ <=> Sirohydrochlorin + NADH + H+ (R03947, EC 1.3.1.76). Catalysed by precorrin-2 dehydrogenase: A0751.
Step 3: Sirohydrochlorin => Cobalt-sirohydrochlorin. Sirohydrochlorin + Cobalt ion <=> Cobalt-sirohydrochlorin + 2 H+ (R05807, EC 4.99.1.3). Catalysed by sirohydrochlorin cobaltochelatase: B1453.
Step 4: Cobalt-sirohydrochlorin => Cobalt-factor III. Cobalt-sirohydrochlorin + S-Adenosyl-L-methionine <=> Cobalt-factor III + S-Adenosyl-L-homocysteine (R05808, EC 2.1.1.151). Catalysed by precorrin-2/cobalt-factor-2 C20-methyltransferase: B1451.
Step 5: Cobalt-factor III => Cobalt-precorrin 4. S-Adenosyl-L-methionine + Cobalt-factor III + Reduced acceptor <=> S-Adenosyl-L-homocysteine + Cobalt-precorrin 4 + Acceptor (R11580, EC 2.1.1.272). Catalysed by cobalt-factor III methyltransferase: cbiH (B1454).
Step 6: Cobalt-precorrin 4 => Cobalt-precorrin 5A. Cobalt-precorrin 4 + S-Adenosyl-L-methionine <=> Cobalt-precorrin 5A + S-Adenosyl-L-homocysteine (R05810, EC 2.1.1.271). Catalysed by precorrin-4/cobalt-precorrin-4 C11-methyltransferase: cobM (B1455).
Step 7: Cobalt-precorrin 5A => Cobalt-precorrin 5B. Cobalt-precorrin 5A + H2O <=> Cobalt-precorrin 5B + Acetaldehyde (R07772, EC 3.7.1.12). Catalysed by cobalt-precorrin 5A hydrolase: B1452.
Step 8: Cobalt-precorrin 5B => Cobalt-precorrin 6. Cobalt-precorrin 5B + S-Adenosyl-L-methionine <=> Cobalt-precorrin 6 + S-Adenosyl-L-homocysteine (R07773, EC 2.1.1.195). Catalysed by cobalt-precorrin-5B (C1)-methyltransferase: cbiD (B1448).
Step 9: Cobalt-precorrin 6 => Cobalt-dihydro-precorrin 6. Reaction R05812. No gene is listed for this step.
Step 10: Cobalt-dihydro-precorrin 6 => Cobalt-precorrin 7. Cobalt-dihydro-precorrin 6 + S-Adenosyl-L-methionine <=> Cobalt-precorrin 7 + S-Adenosyl-L-homocysteine + CO2 (R07774, EC 2.1.1.196). Catalysed by precorrin-6B C5,15-methyltransferase / cobalt-precorrin-6B C5,C15-methyltransferase: B1450.
Step 11: Cobalt-precorrin 7 => Cobalt-precorrin 8. Cobalt-precorrin 7 + S-Adenosyl-L-methionine <=> Cobalt-precorrin 8 + S-Adenosyl-L-homocysteine (R07775, EC 2.1.1.289). Catalysed by precorrin-6B C5,15-methyltransferase / cobalt-precorrin-6B C5,C15-methyltransferase: B1450.
Step 12: Cobalt-precorrin 8 <=> Cobyrinate (R05814, EC 5.4.99.60). Catalysed by precorrin-8X/cobalt-precorrin-8 methylmutase: cbiC (B1449).
Step 13: Cobyrinate => Cob(II)yrinate a,c diamide. Cobyrinate + 2 L-Glutamine + 2 ATP + 2 H2O <=> Cob(II)yrinate a,c diamide + 2 L-Glutamate + 2 ADP + 2 Orthophosphate (R05815, EC 6.3.5.11). Catalysed by cobyrinic acid a,c-diamide synthase: cobB (B1458).

Cobalamin biosynthesis, aerobic, uroporphyrinogen III => precorrin 2 => cobyrinate a,c-diamide (module M00925, partly present)
Step 1: Uroporphyrinogen III => Precorrin 2. Reaction R03194 (B0197, A2773, B1393, A3373), as in step 1 of module M00924.
Step 2: Precorrin 2 => Precorrin 3A. S-Adenosyl-L-methionine + Precorrin 2 <=> S-Adenosyl-L-homocysteine + Precorrin 3A + H+ (R03948, EC 2.1.1.130). Catalysed by precorrin-2/cobalt-factor-2 C20-methyltransferase: B1451.
Step 3: Precorrin 3A => Precorrin 3B. Reaction R05217. No gene is listed for this step.
Step 4: Precorrin 3B => Precorrin 4. Reaction R05180. No gene is listed for this step.
Step 5: Precorrin 4 => Precorrin 5. S-Adenosyl-L-methionine + Precorrin 4 <=> S-Adenosyl-L-homocysteine + Precorrin 5 (R05181, EC 2.1.1.133). Catalysed by precorrin-4/cobalt-precorrin-4 C11-methyltransferase: cobM.
Step 6: Precorrin 5 => Precorrin 6X. Reaction R05219. No gene is listed for this step.
Step 7: Precorrin 6X => Precorrin 6Y. Reaction R05150. No gene is listed for this step.
Step 8: Precorrin 6Y => Precorrin 8X. 2 S-Adenosyl-L-methionine + Precorrin 6Y <=> 2 S-Adenosyl-L-homocysteine + Precorrin 8X + CO2 (R05149, EC 2.1.1.132). Catalysed by precorrin-6B C5,15-methyltransferase / cobalt-precorrin-6B C5,C15-methyltransferase: B1450.
Step 9: Precorrin 8X <=> Hydrogenobyrinate (R05177, EC 5.4.99.61). Catalysed by precorrin-8X/cobalt-precorrin-8 methylmutase: cbiC.
Step 10: Hydrogenobyrinate => Hydrogenobyrinate a,c diamide. Hydrogenobyrinate + 2 L-Glutamine + 2 ATP + 2 H2O <=> Hydrogenobyrinate a,c diamide + 2 Orthophosphate + 2 L-Glutamate + 2 ADP (R05224, EC 6.3.5.9). Catalysed by cobyrinic acid a,c-diamide synthase: cobB.
Step 11: Hydrogenobyrinate a,c diamide => Cob(II)yrinate a,c diamide. Reaction R05227. No gene is listed for this step.

Further reactions
Coproporphyrin III => Fe-coproporphyrin III. Fe-coproporphyrin III + 2 H+ <=> Coproporphyrin III + Fe2+ (R11329, EC 4.99.1.9). Catalysed by protoporphyrin/coproporphyrin ferrochelatase: hemH.
Cob(I)yrinate a,c diamide => Adenosyl cobyrinate a,c diamide. Cob(I)yrinate a,c diamide + ATP <=> Adenosyl cobyrinate a,c diamide + Triphosphate (R05220, EC 2.5.1.17). Catalysed by cob(I)alamin adenosyltransferase: btuR.
Uroporphyrinogen I => Coproporphyrinogen I. Uroporphyrinogen I <=> Coproporphyrinogen I + 4 CO2 (R04972, EC 4.1.1.37). Catalysed by uroporphyrinogen decarboxylase: hemE.
Heme => Heme O. Heme + H2O + trans,trans-Farnesyl diphosphate <=> Heme O + Diphosphate (R07411, EC 2.5.1.141). Catalysed by heme o synthase: cyoE (B1043).
Heme O => Heme A. Heme O + H2O + 2 Acceptor <=> Heme A + 2 Reduced acceptor (R07412, EC 1.17.99.9). Catalysed by heme a synthase: B1042.
Heme => Biliverdin-IX-delta + Fe2+. Heme + 3 Reduced acceptor + 3 Oxygen <=> Biliverdin-IX-delta + CO + Fe2+ + 3 Acceptor + 3 H2O (R11816, EC 1.14.99.58). Catalysed by heme oxygenase (biliverdin-IX-beta and delta-forming): B1787.
Heme => Biliverdin-IX-beta + Fe2+. Heme + 3 Reduced acceptor + 3 Oxygen <=> Biliverdin-IX-beta + CO + Fe2+ + 3 Acceptor + 3 H2O (R11817, EC 1.14.99.58). Catalysed by heme oxygenase (biliverdin-IX-beta and delta-forming): B1787.
Cob(I)alamin => Cobamide coenzyme. ATP + Cob(I)alamin <=> Triphosphate + Cobamide coenzyme (R01492, EC 2.5.1.17). Catalysed by cob(I)alamin adenosyltransferase: btuR.
Cobinamide => Adenosyl cobinamide. ATP + Cobinamide <=> Triphosphate + Adenosyl cobinamide (R07268, EC 2.5.1.17). Catalysed by cob(I)alamin adenosyltransferase: btuR.

Modules complete in this genome
Heme biosynthesis, plants and bacteria, glutamate => heme (M00121)
Cobalamin biosynthesis, cobyrinate a,c-diamide => cobalamin (M00122)
